Organism: Thalassospira mesophila. Proteins placed by automatic annotation (unreviewed entries).

Sub-pathway: L-glutamate from L-proline
Step 2 of 2: L-glutamate gamma-semialdehyde dehydrogenase (EC 1.2.1.88); proline dehydrogenase (EC 1.5.5.2). Genes: putA (TMES_15130, A0A1Y2KYG4)
  L-glutamate 5-semialdehyde + NAD(+) + H2O = L-glutamate + NADH + 2 H(+) [RHEA:30235]
  L-proline + a quinone = (S)-1-pyrroline-5-carboxylate + a quinol + H(+) [RHEA:23784]

Pathway: L-proline degradation into L-glutamate (amino-acid degradation) in Thalassospira mesophila.
